Organism: Gallaecimonas xiamenensis 3-C-1. Proteins placed by automatic annotation (unreviewed entries).

Member: aconitate hydratase (EC 4.2.1.3); 2-methylisocitrate dehydratase (EC 4.2.1.99). Genes: B3C1_12304 (K2K1P7)
  citrate = D-threo-isocitrate [RHEA:10336]
  (2S,3R)-3-hydroxybutane-1,2,3-tricarboxylate = 2-methyl-cis-aconitate + H2O [RHEA:17941]
Member: methylisocitrate lyase (EC 4.1.3.30). Genes: prpB (B3C1_11519, K2JAS1)
  (2S,3R)-3-hydroxybutane-1,2,3-tricarboxylate = pyruvate + succinate [RHEA:16809]

Pathway: propanoate degradation (organic acid metabolism) in Gallaecimonas xiamenensis 3-C-1.
